Organism: Zostera marina
Source: MapMan bin assignment (PLAZA 5.0)

Genes assigned to this bin (3):
- Zosma02g25510
- Zosma06g17000
- Zosma01g13700

MapMan bin: Phytohormone action > auxin > perception and signal transduction > substrate adaptor of SCF ubiquitin ligase (TIR1/AFB)
Identifier: 11.2.2.1
Parent bin: Phytohormone action > auxin > perception and signal transduction
